Alanine, aspartate and glutamate metabolism - Acholeplasma hippikon
KEGG pathway ahk00250
Organism: Acholeplasma hippikon (Prokaryotes > Bacteria > Mycoplasmatota > Acholeplasma)
The steps and any description are KEGG's general ones. This genome's genes are matched to them by orthology.
Only part of this genome's gene assignments is listed here.
Class: Metabolism > Amino acid metabolism

## Reactions
* L-Glutamate => L-Glutamine. ATP + L-Glutamate + Ammonia <=> ADP + Orthophosphate + L-Glutamine (R00253, EC 6.3.1.2). Catalysed by glutamine synthetase: glnA (NCTC10172_01348).
* Pyruvate => L-Alanine. L-Alanine + NAD+ + H2O <=> Pyruvate + Ammonia + NADH + H+ (R00396, EC 1.4.1.1). Catalysed by alanine dehydrogenase: ald2 (NCTC10172_01337).
* L-Asparagine => L-Aspartate. L-Asparagine + H2O <=> L-Aspartate + Ammonia (R00485, EC 3.5.1.1). Catalysed by L-asparaginase: ansB (NCTC10172_00373).
* L-Aspartate => N6-(1,2-Dicarboxyethyl)-AMP. GTP + IMP + L-Aspartate <=> GDP + Orthophosphate + N6-(1,2-Dicarboxyethyl)-AMP (R01135, EC 6.3.4.4). Catalysed by adenylosuccinate synthase: purA (NCTC10172_01063).
* N6-(1,2-Dicarboxyethyl)-AMP => Fumarate. N6-(1,2-Dicarboxyethyl)-AMP <=> Fumarate + AMP (R01083, EC 4.3.2.2). Catalysed by adenylosuccinate lyase: purB (NCTC10172_00176).
